A KEGG organism pathway
Organism: Mycoplasma anserisalpingitidis (Prokaryotes > Bacteria > Mycoplasmatota > Mycoplasma)
The steps and any description are KEGG's general ones. This genome's genes are matched to them by orthology.
Only part of this genome's gene assignments is listed here.

[Genes]
* rpoC (FRW55_00785): DNA-directed RNA polymerase subunit beta' [K03046; EC 2.7.7.6]

The pathway described above: RNA polymerase - Mycoplasma anserisalpingitidis
KEGG pathway mans03020
Class: Genetic Information Processing > Transcription
